# Protein modification > phosphorylation > TKL protein kinase superfamily > MLK protein kinase families > protein kinase (MLK-II)

Organism: Avicennia marina
Source: MapMan bin assignment (PLAZA 5.0)

Genes assigned to this bin (2):
- MSTRG.11145
- MSTRG.26012

Identifier: 18.4.1.31.2
Parent bin: Protein modification > phosphorylation > TKL protein kinase superfamily > MLK protein kinase families
